Threonine degradation

Organism: Panicum hallii ("FIL2")
Source: Plant Reactome R-PHA-1119271; GO: L-threonine catabolic process (GO:0006567)

Inferred computationally, by protein orthology, from the curated rice pathway; names of forms and residue numbers follow that pathway's proteins.

Parent pathway: Amino acid catabolism

Steps (the source gives no order):

(1) Methylglyoxal formation from amino acetone
aminoacetone [cytosol] + H2O + O2 [cytosol] → NH3 [cytosol] + H2O2 [cytosol] + MGXL [cytosol]
Catalysed by: Homologues of Amine oxidase [cytosol], primary methylamine oxidase activity (EC 1.4.3.21)
Where:
  MGXL = methylglyoxal
  Homologues of Amine oxidase = any of GQ55_2G069200, GQ55_2G082500

(2) Threonine to glycine formation
L-Thr → Gly + CH3CHO
Takes place in: cytosol
Catalysed by: Homologues of Threonine aldolase, L-allo-threonine aldolase activity (EC 4.1.2.49)
Where:
  L-Thr = L-threonine zwitterion
  Gly = glycine zwitterion
  CH3CHO = acetaldehyde
  Homologues of Threonine aldolase = any of GQ55_7G211600, GQ55_7G211800, GQ55_7G211900

Participating genes (5): GQ55_2G069200, GQ55_2G082500, GQ55_7G211600, GQ55_7G211800, GQ55_7G211900